A KEGG organism pathway
Organism: Nitrosococcus oceani (Prokaryotes > Bacteria > other Gammaproteobacteria > Nitrosococcus)
Genes are placed on KEGG's reference pathway by orthology. The organism may not use every step.

Reaction sequence 1 (genes listed for only part of it):
Step 1: Nitrate <=> Nitrite. Reaction R00798. No gene is listed for this step.
Step 2: Nitrite => Nitric oxide. Nitric oxide + H2O + Ferricytochrome c <=> Nitrite + Ferrocytochrome c + H+ (R00783, EC 1.7.2.1). Catalysed by nitrite reductase (NO-forming): Noc_0089. Alternatively: Nitric oxide + H2O + Oxidized azurin <=> Nitrite + Reduced azurin + H+ (R00785, EC 1.7.2.1). Catalysed by nitrite reductase (NO-forming): Noc_0089.
Step 3: Nitric oxide => Nitrous oxide. 2 Nitric oxide + 2 Ferrocytochrome c + 2 H+ <=> Nitrous oxide + 2 Ferricytochrome c + H2O (R00294, EC 1.7.2.5). Catalysed by nitric oxide reductase subunit C: Noc_1850; nitric oxide reductase subunit B: Noc_1849.
Step 4: Nitrous oxide => Nitrogen. Reaction R02804. No gene is listed for this step.

Reaction sequence 2:
Step 1: Ammonia => Hydroxylamine. Ammonia + Oxygen + Ubiquinol <=> Hydroxylamine + H2O + Ubiquinone (R00148, EC 1.14.99.39). Catalysed by methane/ammonia monooxygenase subunit B: Noc_2501; methane/ammonia monooxygenase subunit C: Noc_2503.
Step 2: Hydroxylamine => Nitrite. Hydroxylamine + H2O + 4 Ferricytochrome c <=> Nitrite + 4 Ferrocytochrome c + 5 H+ (R10164, EC 1.7.2.6). Catalysed by hydroxylamine dehydrogenase: Noc_0892.

Further reactions:
  Ammonia => L-Glutamine. ATP + L-Glutamate + Ammonia <=> ADP + Orthophosphate + L-Glutamine (R00253, EC 6.3.1.2). Catalysed by glutamine synthetase: Noc_2652.
  L-Glutamine => L-Glutamate. 2 L-Glutamate + 2 Oxidized ferredoxin <=> L-Glutamine + 2-Oxoglutarate + 2 Reduced ferredoxin + 2 H+ (R00021, EC 1.4.7.1). Catalysed by glutamate synthase (ferredoxin): Noc_1604.
  L-Glutamate <=> Ammonia. L-Glutamate + NAD+ + H2O <=> 2-Oxoglutarate + Ammonia + NADH + H+ (R00243, EC 1.4.1.2, 1.4.1.3). Catalysed by glutamate dehydrogenase (NAD(P)+): Noc_2054; glutamate dehydrogenase: Noc_2978.
  L-Glutamate <=> Ammonia. L-Glutamate + NADP+ + H2O <=> 2-Oxoglutarate + Ammonia + NADPH + H+ (R00248, EC 1.4.1.13, 1.4.1.3, 1.4.1.4). Catalysed by glutamate dehydrogenase (NAD(P)+): Noc_2054; glutamate dehydrogenase (NADP+): Noc_0864; glutamate synthase (NADPH) small chain: Noc_1603.
  L-Glutamine => L-Glutamate. 2 L-Glutamate + NADP+ <=> L-Glutamine + 2-Oxoglutarate + NADPH + H+ (R00114, EC 1.4.1.13). Catalysed by glutamate synthase (NADPH) small chain: Noc_1603.
  CO2 => HCO3-. HCO3- + H+ <=> CO2 + H2O (R10092, EC 4.2.1.1). Catalysed by carbonic anhydrase: Noc_1341; carbonic anhydrase: Noc_1132.

Compounds on the reference map, across all species:
Oxygen; CO2; Ammonia; L-Glutamate; Formate; L-Glutamine; Nitrite; Carbamoyl phosphate; Hydroxylamine; Nitrate; HCO3-; Formamide; Nitric oxide; Nitrogen; Nitrile; Nitrous oxide; Cyanate; Carbamate; Hydrazine; Nitroalkane

Name of this pathway: Nitrogen metabolism - Nitrosococcus oceani
KEGG pathway noc00910
Class: Metabolism > Energy metabolism

The biological process of the nitrogen cycle is a complex interplay among different microorganisms catalyzing different reactions, where nitrogen is found in various oxidation states ranging from +5 in nitrate to -3 in ammonia. The core nitrogen cycle involves four reduction pathways and two oxidation pathways. Nitrogen fixation is the process of reducing atmospheric molecular nitrogen to ammonia, a biologically useful reduced form incorporated into amino acids and other vital compounds. The ability of fixing atmospheric nitrogen by the nitrogenase enzyme complex is present in restricted prokaryotes (diazotrophs). The other reduction pathways are assimilatory nitrate reduction and dissimilatory nitrate reduction both for conversion to ammonia, and denitrification. Denitrification is a respiration in which nitrate or nitrite is reduced as a terminal electron acceptor under low oxygen or anoxic conditions, producing gaseous nitrogen compounds (N2, NO and N2O) to the atmosphere. The two oxidation pathways are nitrification and anaerobic ammonium oxidation (anammox). Nitrification is the oxidation of ammonia (NH3) with oxygen into nitrite followed by the oxidation of nitrite into nitrate. The first step is performed by ammonia-oxidizing microorganisms (e.g., Nitrosomonas and Nitrosococcus) and the second step by nitrite-oxidizing microorganisms (e.g., Nitrobacter). Anammox is a biochemical process of oxidizing ammonium (NH4+) into dinitrogen gas (N2) using nitrite as an electron acceptor. It occurs in the anammoxosome, a membrane bound compartment inside the cytoplasm, of anammox bacteria (e.g., Planctomycetes).

Related pathways:
  Arginine biosynthesis; Alanine, aspartate and glutamate metabolism; Cyanoamino acid metabolism; Glyoxylate and dicarboxylate metabolism; Methane metabolism; Other carbon fixation pathways
